Organism: Oropetium thomaeum
Source: MapMan bin assignment (PLAZA 5.0)

Genes assigned to this bin (3):
- Ot_Chr6_g11986
- Ot_Chr6_gn36875
- Ot_Chr7_g16589

MapMan bin: Protein biosynthesis > organelle machinery > translation termination > ribosome recycling factor (RRF)
Identifier: 17.7.5.3
Parent bin: Protein biosynthesis > organelle machinery > translation termination
